A KEGG organism pathway
Organism: Subtercola sp. PAMC28395 (Prokaryotes > Bacteria > Actinomycetota > Subtercola)
Derived from the reference map by orthology, which does not show that the pathway is active here.

[Reactions]
* L-Alanine <=> D-Alanine (R00401, EC 5.1.1.1). Catalysed by alanine racemase: alr (KPL76_00740), alr (KPL76_00745).
* D-Alanine => D-Alanyl-D-alanine. ATP + 2 D-Alanine <=> ADP + Orthophosphate + D-Alanyl-D-alanine (R01150, EC 6.3.2.4). Catalysed by D-alanine-D-alanine ligase: KPL76_04560, KPL76_07980.
* D-Glutamine => D-Glutamate. D-Glutamine + H2O <=> D-Glutamate + Ammonia (R01579, EC 3.5.1.2). Catalysed by glutaminase: glsA (KPL76_07525); phosphoribosylformylglycinamidine synthase subunit PurQ / glutaminase: purQ (KPL76_05345).
* D-Glutamate => UDP-N-acetylmuramoyl-L-alanyl-D-glutamate. ATP + UDP-N-acetylmuramoyl-L-alanine + D-Glutamate <=> ADP + Orthophosphate + UDP-N-acetylmuramoyl-L-alanyl-D-glutamate (R02783, EC 6.3.2.9). Catalysed by UDP-N-acetylmuramoylalanine--D-glutamate ligase: KPL76_10515.
* L-Glutamate <=> D-Glutamate (R00260, EC 5.1.1.3). Catalysed by glutamate racemase: murI (KPL76_13260).
* LL-2,6-Diaminoheptanedioate <=> meso-2,6-Diaminoheptanedioate (R02735, EC 5.1.1.7). Catalysed by diaminopimelate epimerase: dapF (KPL76_09785).
* meso-2,6-Diaminoheptanedioate => L-Lysine. meso-2,6-Diaminoheptanedioate <=> L-Lysine + CO2 (R00451, EC 4.1.1.20). Catalysed by diaminopimelate decarboxylase: KPL76_12780.

Name of this pathway: D-Amino acid metabolism - Subtercola sp. PAMC28395
KEGG pathway subt00470
Class: Metabolism > Metabolism of other amino acids
